Actinopolyspora erythraea YIM 90600

Carbohydrate-active enzymes of this genome, by CAZy family (locus or protein name [GenBank protein]).
Taxonomy ID: 414996
Lineage: cellular organisms; Bacteria; Bacillati; Actinomycetota; Actinomycetes; Actinopolysporales; Actinopolysporaceae; Actinopolyspora
Glycoside Hydrolases (GH) in 58 proteins; GlycosylTransferases (GT) in 47 proteins; Polysaccharide Lyases (PL) in 2 proteins; Carbohydrate Esterases (CE) in 5 proteins; Auxiliary Activitys (AA) in 3 proteins; Carbohydrate-Binding Modules (CBM) in 6 proteins

GH1 (2): CDG81_11290 [ASU78765.1]; CDG81_12840 [ASU79026.1]
GH2 (1): CDG81_09045 [ASU78407.1]
GH2+CBMnc+GH2 (1): CDG81_19530 [ASU81288.1]
GH3 (4): CDG81_08555 [ASU78334.1]; CDG81_06555 [ASU78027.1]; CDG81_01400 [ASU80737.1]; CDG81_10515 [ASU81029.1]
GH5 (3): CDG81_12880 [ASU79031.1]; CDG81_11150 [ASU78741.1]; CDG81_11260 [ASU78759.1]
GH6 (1): CDG81_11310 [ASU78769.1]
GH9 (1): CDG81_22720 [ASU80615.1]
GH10 (1): CDG81_12445 [ASU78961.1]
GH11 (1): CDG81_12440 [ASU78960.1]
GH12 (2): CDG81_11320 [ASU78771.1]; CDG81_10540 [ASU81030.1]
GH13 (2): CDG81_11840 [ASU78856.1]; CDG81_12455 (fragment) [ASU81072.1]
GH15 (3): CDG81_16280 [ASU79571.1]; CDG81_21770 [ASU80464.1]; CDG81_01850 (OtsB) [ASU80751.1]
GH16 (1): CDG81_16980 [ASU79683.1]
GH18 (4): CDG81_03585 [ASU77540.1]; CDG81_13115 [ASU79070.1]; CDG81_08775 [ASU78367.1]; CDG81_09015 [ASU78402.1]
GH20 (2): CDG81_09160 [ASU78421.1]; CDG81_09805 [ASU78528.1]
GH25 (4): CDG81_22905 [ASU80641.1]; CDG81_10280 [ASU81019.1]; CDG81_08860 [ASU80973.1]; CDG81_01345 [ASU77184.1]
GH27+CBM51 (1): CDG81_12870 [ASU79030.1]
GH31 (1): CDG81_08585 [ASU78339.1]
GH43 (2): CDG81_11650 [ASU78824.1]; CDG81_17325 [ASU79732.1]
GH43+CBM42 (1): CDG81_03990 [ASU77612.1]
GH51 (1): CDG81_03985 [ASU77611.1]
GH55 (1): CDG81_09295 (fragment) [ASU78441.1]
GH62 (1): CDG81_17050 [ASU81211.1]
GH64 (1): CDG81_03305 [ASU77495.1]
GH84 (1): CDG81_02400 [ASU80765.1]
GH115 (1): CDG81_08565 [ASU78335.1]
GH171 (1): CDG81_01395 [ASU80736.1]
GH172 (1): CDG81_18140 [ASU79866.1]
GH178 (1): CDG81_08875 [ASU78382.1]
GH183 (1): CDG81_12260 [ASU81069.1]
GH184 (2): CDG81_13910 [ASU79203.1]; CDG81_06665 [ASU78043.1]
GHnc (6): CDG81_18930 [ASU81268.1]; CDG81_05695 [ASU77890.1]; CDG81_18630 [ASU79944.1]; CDG81_18600 [ASU79938.1]; CDG81_05690 [ASU80863.1]; CDG81_18635 [ASU81260.1]
GHnc+CBM50 (1): CDG81_02595 [ASU77380.1]
GT1 (5): CDG81_11435 [ASU81051.1]; CDG81_08370 [ASU78299.1]; CDG81_13195 [ASU79085.1]; CDG81_10730 [ASU78672.1]; CDG81_13160 [ASU79078.1]
GT2 (10): CDG81_17025 [ASU79691.1]; CDG81_09550 [ASU78482.1]; CDG81_14020 [ASU79220.1]; CDG81_04145 [ASU77634.1]; CDG81_00810 [ASU77106.1]; CDG81_03590 [ASU77541.1]; CDG81_09020 [ASU78403.1]; CDG81_00735 [ASU77093.1]; CDG81_04130 [ASU80822.1]; CDG81_03015 [ASU77445.1]
GT2+GTnc (2): CDG81_04105 [ASU80820.1]; CDG81_00430 [ASU77046.1]
GT4 (11): CDG81_04140 [ASU77633.1]; CDG81_08865 [ASU78380.1]; CDG81_04100 [ASU77629.1]; CDG81_09005 [ASU78400.1]; CDG81_04135 [ASU80823.1]; CDG81_02970 [ASU77439.1]; CDG81_02960 [ASU80789.1]; CDG81_07380 [ASU80918.1]; CDG81_20995 (MshA) [ASU80336.1]; CDG81_07370 [ASU78153.1]; CDG81_09030 [ASU78405.1]
GT20 (1): CDG81_01855 [ASU77262.1]
GT28 (2): CDG81_07855 (MurG) [ASU80935.1]; CDG81_09475 [ASU78470.1]
GT35 (1): CDG81_05400 [ASU80858.1]
GT39 (1): CDG81_03570 [ASU77537.1]
GT51 (3): CDG81_01320 [ASU77182.1]; CDG81_04900 [ASU80840.1]; CDG81_21825 [ASU81341.1]
GT53 (1): CDG81_00805 [ASU77105.1]
GT81 (1): CDG81_12095 [ASU78898.1]
GT85 (1): CDG81_07945 [ASU78238.1]
GT87 (4): CDG81_01135 [ASU80727.1]; CDG81_22920 [ASU80643.1]; CDG81_13000 [ASU81090.1]; CDG81_13800 [ASU79186.1]
GT119 (2): CDG81_07850 (FtsW) [ASU78226.1]; CDG81_00160 [ASU77008.1]
PL3 (1): CDG81_10260 [ASU81017.1]
PL26 (1): CDG81_11915 [ASU78870.1]
CE4 (1): CDG81_12435 [ASU78959.1]
CE9 (1): CDG81_22320 (NagA) [ASU80554.1]
CE14 (3): CDG81_19365 [ASU81284.1]; CDG81_18460 (McA) [ASU79916.1]; CDG81_17765 (MshB) [ASU79802.1]
AA10 (3): CDG81_11315 [ASU78770.1]; CDG81_00450 [ASU77050.1]; CDG81_08375 [ASU78300.1]
CBM6 (1): CDG81_11370 [ASU78778.1]
CBM6+GH3 (1): CDG81_10545 [ASU81031.1]